Biotin biosynthesis in Nisaea acidiphila MEBiC11861

Genome GCF_024662015.1 (Alphaproteobacteria); 5 of 8 orthologous groups present.

- UbiE, Ubiquinone/menaquinone biosynthesis C-methylase UbiE/MenG (COG2226): NUH88_RS00140 (WP_257769159.1, 275 aa), NUH88_RS05095 (WP_257770348.1, 228 aa), NUH88_RS05805 (WP_257770551.1, 282 aa), NUH88_RS05915 (WP_257770590.1, 337 aa), NUH88_RS06255 (WP_257770697.1, 307 aa), NUH88_RS06285 (WP_257770704.1, 288 aa), NUH88_RS08315 (WP_257771335.1, 314 aa), NUH88_RS10405 (WP_257771959.1, 246 aa), NUH88_RS12090 (WP_257766664.1, 260 aa), NUH88_RS13370 (WP_257766910.1, 320 aa), NUH88_RS15520 (WP_257767311.1, 194 aa), NUH88_RS19310 (WP_257768259.1, 211 aa), NUH88_RS20925 (WP_257768717.1, 406 aa)
- CypX, Cytochrome P450 (COG2124; EC 1.14.14.46): NUH88_RS00145 (WP_257769160.1, 452 aa)
- BioF, 7-keto-8-aminopelargonate synthetase (COG0156; EC 2.3.1.47): NUH88_RS06540 (WP_257770780.1, 403 aa)
- BioA, Adenosylmethionine-8-amino-7-oxononanoate aminotransferase (COG0161; EC 2.6.1.62): NUH88_RS06900 (WP_257770888.1, 712 aa), NUH88_RS15175 (WP_257767245.1, 462 aa), NUH88_RS16405 (WP_257767474.1, 457 aa), NUH88_RS17940 (WP_257772254.1, 460 aa), NUH88_RS18935 (WP_257768136.1, 440 aa), NUH88_RS20160 (WP_257768522.1, 460 aa)
- BirA2, Biotin-protein ligase (COG0340; EC 6.3.4.15): NUH88_RS00785 (WP_257769358.1, 250 aa), NUH88_RS10085 (WP_257771860.1, 249 aa)
Not found in this genome: BioW (COG1424), BioD (COG0132), BioB (COG0502)
